MapMan bin: Redox homeostasis > ascorbate-based redox regulation > ascorbate metabolism > L-galactose biosynthesis pathway > GDP-L-galactose phosphorylase (VTC2/5)
Species: Trifolium pratense
Database: MapMan bin assignment (PLAZA 5.0)
Identifier: 10.5.6.1.5
Parent bin: Redox homeostasis > ascorbate-based redox regulation > ascorbate metabolism > L-galactose biosynthesis pathway

Genes assigned to this bin (2):
- TPR.G1153
- TPR.G36420
